Benzoate degradation - Staphylococcus schleiferi 2317-03
KEGG pathway sscz00362
Organism: Staphylococcus schleiferi 2317-03 (Prokaryotes > Bacteria > Bacilli > Staphylococcus)
Genes are placed on KEGG's reference pathway by orthology. The organism may not use every step.
Class: Metabolism > Xenobiotics biodegradation and metabolism

Reactions
* 2-Hydroxymuconate <=> gamma-Oxalocrotonate (R03966, EC 5.3.2.6). Catalysed by 4-oxalocrotonate tautomerase: RN70_07280.
* 3-Oxoadipyl-CoA => Succinyl-CoA + Acetyl-CoA. Succinyl-CoA + Acetyl-CoA <=> CoA + 3-Oxoadipyl-CoA (R00829, EC 2.3.1.16). Catalysed by acetyl-CoA acyltransferase: RN70_01585.
* 3-Hydroxypimeloyl-CoA => 3-Oxopimeloyl-CoA. 3-Hydroxypimeloyl-CoA + NAD+ <=> 3-Oxopimeloyl-CoA + NADH + H+ (R05305, EC 1.1.1.35). Catalysed by 3-hydroxyacyl-CoA dehydrogenase: RN70_01590.
* 3-Oxopimeloyl-CoA => Glutaryl-CoA. 3-Oxopimeloyl-CoA + CoA <=> Glutaryl-CoA + Acetyl-CoA (R05586, EC 2.3.1.16). Catalysed by acetyl-CoA acyltransferase: RN70_01585.
* Glutaryl-CoA => Crotonoyl-CoA. Glutaryl-CoA + Electron-transferring flavoprotein <=> Crotonoyl-CoA + Reduced electron-transferring flavoprotein + CO2 (R02488, EC 1.3.8.6). Catalysed by glutaryl-CoA dehydrogenase: RN70_01595.
* (S)-3-Hydroxybutanoyl-CoA => Acetoacetyl-CoA. (S)-3-Hydroxybutanoyl-CoA + NADP+ <=> Acetoacetyl-CoA + NADPH + H+ (R01976, EC 1.1.1.157). Catalysed by 3-hydroxybutyryl-CoA dehydrogenase: RN70_00480.
* Acetoacetyl-CoA => Acetyl-CoA. 2 Acetyl-CoA <=> CoA + Acetoacetyl-CoA (R00238, EC 2.3.1.16, 2.3.1.9). Catalysed by acetyl-CoA C-acetyltransferase: RN70_11105; acetyl-CoA acyltransferase: RN70_01585.
